FAD biosynthesis in Vagococcus martis

Class: Cofactor biosynthesis. Proteins placed by automatic annotation (unreviewed entries).

Sub-pathway: FAD from FMN
Step 1 of 1: FAD synthase (EC 2.7.7.2); riboflavin kinase (EC 2.7.1.26). Genes: BW731_01800 (A0A1V4DEV2)
  FMN + ATP + H(+) = FAD + diphosphate [RHEA:17237]
  riboflavin + ATP = FMN + ADP + H(+) [RHEA:14357]
